# Vesicle trafficking > anterograde trafficking > Coat protein II (COPII) coatomer machinery > coat protein complex > Sec23/24 cargo adaptor subcomplex > component Sec23

Organism: Arabidopsis thaliana
Source: MapMan bin assignment (MapMan store resource 532)

Genes assigned to this bin (5):
AT5G43670, AT4G14160, AT3G23660, AT2G21630, AT1G05520

Identifier: 22.1.1.1.3.1
Parent bin: Vesicle trafficking > anterograde trafficking > Coat protein II (COPII) coatomer machinery > coat protein complex > Sec23/24 cargo adaptor subcomplex
